1,4-dihydroxy-2-naphthoate biosynthesis in Microcystis aeruginosa NIES-843

Class: Quinol/quinone metabolism. Proteins placed by automatic annotation (unreviewed entries).

Sub-pathway: 1,4-dihydroxy-2-naphthoate from chorismate
Step 4 of 7: o-succinylbenzoate synthase (EC 4.2.1.113). Genes: menC (MAE_58420, B0JIV6)
  (1R,6R)-6-hydroxy-2-succinyl-cyclohexa-2,4-diene-1-carboxylate = 2-succinylbenzoate + H2O [RHEA:10196]
Step 6 of 7: 1,4-dihydroxy-2-naphthoyl-CoA synthase (EC 4.1.3.36). Genes: menB (MAE_45860, B0JUG0)
  2-succinylbenzoyl-CoA + H(+) = 1,4-dihydroxy-2-naphthoyl-CoA + H2O [RHEA:26562]
